# Propanoate metabolism - Nilaparvata lugens (brown planthopper)
KEGG pathway nlu00640
Organism: Nilaparvata lugens (brown planthopper) (Eukaryotes > Animals > Insects > other Insecta)
Derived from the reference map by orthology, which does not show that the pathway is active here.
Class: Metabolism > Carbohydrate metabolism

[Malonate semialdehyde pathway, propanoyl-CoA => acetyl-CoA (module M00013, complete in this genome)]
1) Propanoyl-CoA <=> Propenoyl-CoA. Electron-transferring flavoprotein + Propanoyl-CoA <=> Reduced electron-transferring flavoprotein + Propenoyl-CoA (R04432, EC 1.3.8.1). Catalysed by butyryl-CoA dehydrogenase: 111046144, 111046729, 111049576. Alternatively: Propanoyl-CoA + Oxygen <=> Propenoyl-CoA + Hydrogen peroxide (R12356, EC 1.3.3.6). Catalysed by acyl-CoA oxidase: ACOX1 (111064091), 120355182, 111047242, 111047257.
2) Propenoyl-CoA <=> 3-Hydroxypropionyl-CoA. 3-Hydroxypropionyl-CoA <=> Propenoyl-CoA + H2O (R03045, EC 4.2.1.17). Catalysed by enoyl-CoA hydratase: 111060500, 111060505, 120355144, 120356729, 111059501; enoyl-CoA hydratase / long-chain 3-hydroxyacyl-CoA dehydrogenase: Mtpalpha (111051734).
3) 3-Hydroxypropionyl-CoA => 3-Hydroxypropanoate. 3-Hydroxypropanoate + CoA <=> 3-Hydroxypropionyl-CoA + H2O (R03158, EC 3.1.2.4). Catalysed by 3-hydroxyisobutyryl-CoA hydrolase: 120355773, 111057801.
4) 3-Hydroxypropanoate <=> 3-Oxopropanoate. 3-Hydroxypropanoate + NAD+ <=> 3-Oxopropanoate + NADH + H+ (R01608, EC 1.1.1.59). Catalysed by 3-hydroxyisobutyrate/3-hydroxypropionate dehydrogenase: 111053946.
5) 3-Oxopropanoate => Acetyl-CoA. 3-Oxopropanoate + CoA + NAD+ <=> Acetyl-CoA + CO2 + NADH + H+ (R00705, EC 1.2.1.18, 1.2.1.27). Catalysed by malonate-semialdehyde dehydrogenase (acetylating) / methylmalonate-semialdehyde dehydrogenase: 111058571. Alternatively: 3-Oxopropanoate + CoA + NADP+ <=> Acetyl-CoA + CO2 + NADPH + H+ (R00706, EC 1.2.1.18). Catalysed by malonate-semialdehyde dehydrogenase (acetylating) / methylmalonate-semialdehyde dehydrogenase: 111058571.

[Further reactions]
* Propanoyl-CoA => (S)-Methylmalonyl-CoA. ATP + Propanoyl-CoA + HCO3- <=> ADP + Orthophosphate + (S)-Methylmalonyl-CoA (R01859, EC 6.4.1.3). Catalysed by propionyl-CoA carboxylase alpha subunit: 111045727; propionyl-CoA carboxylase beta subunit: 111049955.
* Propanoyl-CoA <=> Propionyladenylate. Propionyladenylate + CoA <=> AMP + Propanoyl-CoA (R00926, EC 6.2.1.1, 6.2.1.17). Catalysed by acetyl-CoA synthetase: AcCoAS (111057202); propionyl-CoA synthetase: 111052057, 111059197.
* Propionyladenylate <=> Propanoate. ATP + Propanoate <=> Diphosphate + Propionyladenylate (R01354, EC 6.2.1.1, 6.2.1.17). Catalysed by acetyl-CoA synthetase: AcCoAS; propionyl-CoA synthetase: 111052057, 111059197.
* Thiamin diphosphate + 2-Oxobutanoate => 2-(alpha-Hydroxypropyl)thiamine diphosphate. 2-Oxobutanoate + Thiamin diphosphate <=> 2-(alpha-Hydroxypropyl)thiamine diphosphate + CO2 (R10996, EC 1.2.4.4). Catalysed by 2-oxoisovalerate dehydrogenase E1 component subunit beta: 120351021, 120353873, 120353875, 120355797, BckdhB (111055410).
* 2-(alpha-Hydroxypropyl)thiamine diphosphate + Enzyme N6-(lipoyl)lysine <=> Enzyme N6-(S-propyldihydrolipoyl)lysine + Thiamin diphosphate (R10997, EC 1.2.4.4). Catalysed by 2-oxoisovalerate dehydrogenase E1 component subunit beta: 120351021, 120353873, 120353875, 120355797, BckdhB.
* Enzyme N6-(S-propyldihydrolipoyl)lysine => Enzyme N6-(dihydrolipoyl)lysine + Propanoyl-CoA. Propanoyl-CoA + Enzyme N6-(dihydrolipoyl)lysine <=> CoA + Enzyme N6-(S-propyldihydrolipoyl)lysine (R10998, EC 2.3.1.168). Catalysed by 2-oxoisovalerate dehydrogenase E2 component (dihydrolipoyl transacylase): 111054266, 111054267.
* Enzyme N6-(dihydrolipoyl)lysine => Enzyme N6-(lipoyl)lysine. Enzyme N6-(dihydrolipoyl)lysine + NAD+ <=> Enzyme N6-(lipoyl)lysine + NADH + H+ (R07618, EC 1.8.1.4). Catalysed by dihydrolipoyl dehydrogenase: 111059050.
* beta-Alanine <=> 3-Oxopropanoate. beta-Alanine + 2-Oxoglutarate <=> 3-Oxopropanoate + L-Glutamate (R00908, EC 2.6.1.19). Catalysed by 4-aminobutyrate aminotransferase / (S)-3-amino-2-methylpropionate transaminase: Gabat (111045681).
* Acetyl-CoA => Malonyl-CoA. ATP + Acetyl-CoA + HCO3- <=> ADP + Orthophosphate + Malonyl-CoA (R00742, EC 6.4.1.2). Catalysed by acetyl-CoA carboxylase / biotin carboxylase 1: ACC (111055638).
* Malonyl-CoA => Acetyl-CoA. Malonyl-CoA <=> Acetyl-CoA + CO2 (R00233, EC 4.1.1.9). Catalysed by malonyl-CoA decarboxylase: 111059784.
* (S)-Methylmalonate semialdehyde => Propanoyl-CoA. (S)-Methylmalonate semialdehyde + CoA + NAD+ <=> Propanoyl-CoA + CO2 + NADH + H+ (R00935, EC 1.2.1.27). Catalysed by malonate-semialdehyde dehydrogenase (acetylating) / methylmalonate-semialdehyde dehydrogenase: 111058571.
* Succinate <=> Succinyl-CoA. GTP + Succinate + CoA <=> GDP + Orthophosphate + Succinyl-CoA (R00432, EC 6.2.1.4). Catalysed by succinyl-CoA synthetase alpha subunit: Scsalpha1 (111050731); succinyl-CoA synthetase beta subunit: 111053016, 111053168, 120354013, ScsbetaA (111046062), ScsbetaG (111058219).
* 2-Hydroxybutanoic acid <=> 2-Oxobutanoate. 2-Hydroxybutanoic acid + NAD+ <=> 2-Oxobutanoate + NADH + H+ (R01000, EC 1.1.1.27). Catalysed by L-lactate dehydrogenase: 111049565.

[Modules complete in this genome]
* Malonate semialdehyde pathway, propanoyl-CoA => acetyl-CoA (M00013)
